A KEGG organism pathway
Organism: Alligator mississippiensis (American alligator) (Eukaryotes > Animals > Reptiles > Crocodylia)
The steps and any description are KEGG's general ones. This genome's genes are matched to them by orthology.

[Genes]
POLD1 (102577181): DNA polymerase delta subunit 1 [K02327; EC 2.7.7.7]
POLD1 (106740199): DNA polymerase delta subunit 1 [K02327; EC 2.7.7.7]
POLD2 (102558969): DNA polymerase delta subunit 2 [K02328]
SSBP1 (102573929): single stranded DNA binding protein 1 [K03111]
POLD3 (102576411): DNA polymerase delta 3, accessory subunit [K03504]
POLD4 (109285511): DNA polymerase delta subunit 4 [K03505]
PCNA (102566848): proliferating cell nuclear antigen [K04802]
RPA1 (102571776): replication protein A1 [K07466]
MLH1 (102574693): DNA mismatch repair protein MLH1 [K08734]
MSH2 (102562032): DNA mismatch repair protein MSH2 [K08735]
MSH3 (102563518): DNA mismatch repair protein MSH3 [K08736]
MSH6 (102573895): DNA mismatch repair protein MSH6 [K08737]
MLH3 (106740476): DNA mismatch repair protein MLH3 [K08739]
RPA2 (102574661): replication factor A2 [K10739]
RPA3 (102558070): replication factor A3 [K10740]
EXO1 (102558039): exonuclease 1 [K10746; EC 3.1.-.-]
LIG1 (102566879): DNA ligase 1 [K10747; EC 6.5.1.1, 6.5.1.6, 6.5.1.7]
RFC1 (102573227): replication factor C subunit 1 [K10754]
RFC2 (102558373): replication factor C subunit 2/4 [K10755]
RFC4 (102564489): replication factor C subunit 2/4 [K10755]
RFC5 (102561707): replication factor C subunit 3/5 [K10756]
RFC3 (102567999): replication factor C subunit 3/5 [K10756]
PMS2 (106736650): DNA mismatch repair protein PMS2 [K10858]

The pathway described above: Mismatch repair - Alligator mississippiensis (American alligator)
KEGG pathway amj03430
Class: Genetic Information Processing > Replication and repair
